Organism: Sorghum bicolor
Source: MapMan bin assignment (PLAZA 5.0)

Genes assigned to this bin (1):
- LOC8062137 (NADPH-dependent diflavin oxidoreductase 1)

MapMan bin: Coenzyme metabolism > iron-sulfur cluster assembly machinery > cytosolic CIA system > assembly phase > electron donor complex > component TAH18
Identifier: 7.11.3.1.1.2
Parent bin: Coenzyme metabolism > iron-sulfur cluster assembly machinery > cytosolic CIA system > assembly phase > electron donor complex
